Organism: Asparagus officinalis
Source: MapMan bin assignment (PLAZA 5.0)

Genes assigned to this bin (24):
evm.TU.AsparagusV1_01.1498.V1.1, evm.TU.AsparagusV1_01.1989.V1.1, evm.TU.AsparagusV1_01.2093.V1.1, evm.TU.AsparagusV1_02.2202.V1.1, evm.TU.AsparagusV1_02.665.V1.1, evm.TU.AsparagusV1_03.2883.V1.1, evm.TU.AsparagusV1_04.2734.V1.1, evm.TU.AsparagusV1_04.2873.V1.1, evm.TU.AsparagusV1_04.980.V1.1, evm.TU.AsparagusV1_05.64.V1.1, evm.TU.AsparagusV1_05.745.V1.1, evm.TU.AsparagusV1_06.114.V1.1, evm.TU.AsparagusV1_06.1945.V1.1, evm.TU.AsparagusV1_06.957.V1.1, evm.TU.AsparagusV1_07.1481.V1.1, evm.TU.AsparagusV1_07.1875.V1.1, evm.TU.AsparagusV1_07.228.V1.1, evm.TU.AsparagusV1_07.683.V1.1, evm.TU.AsparagusV1_08.2722.V1.1, evm.TU.AsparagusV1_08.60.V1.1, evm.TU.AsparagusV1_09.367.V1.1, evm.TU.AsparagusV1_09.420.V1.1, evm.TU.AsparagusV1_09.511.V1.1, evm.TU.AsparagusV1_10.1548.V1.1

MapMan bin: RNA biosynthesis > transcriptional regulation > transcription factor (FRS/FRF)
Identifier: 15.5.44
Parent bin: RNA biosynthesis > transcriptional regulation
